thiamine diphosphate biosynthesis IV (eukaryotes)

Organism: Cannabis sativa Purple Kush
Source: Csativa_pkCyc enzyme list, placed on PMN pathways by enzyme name (computationally predicted pathway/genome database)

Identifier: PWY-6908
Synonyms: thiamin diphosphate biosynthesis IV (eukaryotes); vitamin B1 biosynthesis IV (eukaryotes); thiamine diphosphate biosynthesis (plants)
Pathway class: Thiamine Diphosphate Biosynthesis
Part of: superpathway of thiamine diphosphate biosynthesis III (eukaryotes)
Linked pathways: 4-amino-2-methyl-5-(diphosphooxymethyl)pyrimidine -> 4-amino-2-methyl-5-diphosphomethylpyrimidine biosynthesis II; 4-methyl-5-(2-phosphooxyethyl)thiazole -> thiazole biosynthesis III (eukaryotes)
Evidence in the reference record: computational

Summary (from the reference record of this pathway):
General Background Thiamine diphosphate, also known as vitamin B1, is known to play a fundamental role in energy metabolism. It is an essential cofactor for a variety of enzymes such as transketolase, pyruvate dehydrogenase, pyruvate decarboxylase, and α-ketoglutarate dehydrogenase [PMID 15326535]. Its discovery followed from the original early research on the anti-beriberi factor found in rice bran. Beriberi, a neurological disease, was particularly prevalent in Asia, where the refining of rice resulted in the removal of the thiamine-containing husk. Thiamine is synthesized de novo by microorganisms, plants and some lower eukaryotes (e.g. Plasmodium), but not by higher eukaryotes, which must obtain it through their diet. About This Pathway Thiamine biosynthesis is composed of the separate formation of the pyrimidine and thiazole moieties, which are subsequently coupled to form thiamine phosphate (see thiamine diphosphate biosynthesis II (Bacillus)). This pathway describes the last part of the thiamine biosynthesis pathway in Staphylococcus aureus - the coupling of the two moieties of thiamine, the thiazole and the pyrimidine, forming thiamine phosphate, and its phosphorylation to the biologically active form, thiamine diphosphate. While most bacteria achieve this phosphorylation in a single step, catalyzed by thiamine monophosphate kinase (thiL) (see thiamine diphosphate biosynthesis II (Bacillus)), eukaryotes lack that enzyme and instead utilize a pathway where thiamine phosphate is first dephosphorylated to thiamine, which is then diphosphorylated to thiamine diphosphate (see superpathway of thiamine diphosphate biosynthesis III (eukaryotes)) [PMID 19888457]. The first step in this pathway is catalyzed in Arabidopsis by the TH1 gene product, a multifunctional, chloroplast-localized protein capable of catalyzing several sequential steps in thiamine (vitamin B1) biosynthesis [PMID 17174261, 16666289]. The next step, Thiamine phosphate phosphatase, has been detected in partially purified Arabidopsis extracts, and was associated with a low molecular weight (~10 kD) protein [PMID 16666289]. However, the exact identity of this enzyme is still not known. The last step in the pathway is catalyzed in Arabidopsis by two similar cytosolic proteins, TPK1 and TPK2 [PMID 17611796]. The subcellular compartmentalization of thiamine biosynthesis is a subject of on-going investigation. While the Arabidopsis proteins TH1, ThiC, and TH1, which catalyze the early parts of the pathway, all localize to the chloroplasts [PMID 18048325, 18332905, 17174261, 11575719], the downstream TPK1 and TPK2 enzymes are both cytosolic in Arabidopsis [PMID 17611796], suggesting that intermediates in the vitamin B1 biosynthesis pathway may need to be transported out of organelles for TPP synthesis to be completed.

Reaction steps:
1. 4-methyl-5-(2-phosphooxyethyl)thiazole + 4-amino-2-methyl-5-(diphosphooxymethyl)pyrimidine + H+ => thiamine phosphate + diphosphate (EC 2.5.1.3; THI-P-SYN-RXN)
   enzyme: thiamine phosphate synthase, encoded by PK06744.1, PK16163.1
2. thiamine phosphate + H2O => thiamine + phosphate (EC 3.1.3.100; RXNQT-4191)
   no enzyme is linked to this step in the database
3. thiamine + ATP => H+ + thiamine diphosphate + AMP (EC 2.7.6.2; THIAMIN-PYROPHOSPHOKINASE-RXN)
   enzyme: thiamine pyrophosphokinase, encoded by PK14201.1, PK07329.1, PK13467.1

Genes (5): PK06744.1, PK16163.1, PK14201.1, PK07329.1, PK13467.1
